Organism: Lotus japonicus
Source: MapMan bin assignment (PLAZA 5.0)

Genes assigned to this bin (1):
- Lj3g0005033

MapMan bin: Cell cycle organisation > DNA replication > preinitiation > DNA topoisomerase (TOP1)
Identifier: 13.2.1.5
Parent bin: Cell cycle organisation > DNA replication > preinitiation
